Organism: Sorghum bicolor
Source: MapMan bin assignment (PLAZA 5.0)

Core components (10):
LOC110430110, LOC110433404, LOC8054376, LOC8056550, LOC8061554, LOC8067455, LOC8068759, LOC8072449, LOC8080927, LOC8083958

Accessory assembly components (12):
LOC110434610 LOC8055225 LOC8060000 LOC8061444 LOC8063188 LOC8065373 LOC8074580 LOC8074665 LOC8077999 LOC8081440 LOC8081877 Sobic.002G204100

MapMan bin: Cellular respiration > oxidative phosphorylation > cytochrome c oxidase complex
Identifier: 2.4.5
Parent bin: Cellular respiration > oxidative phosphorylation
Child terms with annotated genes: Cellular respiration > oxidative phosphorylation > cytochrome c oxidase complex > core components (10); Cellular respiration > oxidative phosphorylation > cytochrome c oxidase complex > accessory assembly components (12)
